Isopentenyl diphosphate biosynthesis via DXP pathway in Planococcus koreensis

Class: Isoprenoid biosynthesis. Proteins placed by automatic annotation (unreviewed entries).

Sub-pathway: isopentenyl diphosphate from 1-deoxy-D-xylulose 5-phosphate
Step 1 of 6: 1-deoxy-D-xylulose-5-phosphate reductoisomerase (EC 1.1.1.267). Genes: dxr (HNQ44_000324, A0A7W8CNW4)
  2-C-methyl-D-erythritol 4-phosphate + NADP(+) = 1-deoxy-D-xylulose 5-phosphate + NADPH + H(+) [RHEA:13717]
Step 2 of 6: 2-C-methyl-D-erythritol 4-phosphate cytidylyltransferase (EC 2.7.7.60). Genes: ispD (HNQ44_003231, A0A7W8CWI7)
  2-C-methyl-D-erythritol 4-phosphate + CTP + H(+) = 4-CDP-2-C-methyl-D-erythritol + diphosphate [RHEA:13429]
Step 3 of 6: 4-(cytidine 5'-diphospho)-2-C-methyl-D-erythritol kinase (EC 2.7.1.148). Genes: ispE (HNQ44_003386, A0A7W8CUJ6)
  4-CDP-2-C-methyl-D-erythritol + ATP = 4-CDP-2-C-methyl-D-erythritol 2-phosphate + ADP + H(+) [RHEA:18437]
Step 4 of 6: 2-C-methyl-D-erythritol 2,4-cyclodiphosphate synthase (EC 4.6.1.12). Genes: ispF (HNQ44_003230, A0A7W8CWY4)
  4-CDP-2-C-methyl-D-erythritol 2-phosphate = 2-C-methyl-D-erythritol 2,4-cyclic diphosphate + CMP [RHEA:23864]
Step 5 of 6: (E)-4-hydroxy-3-methylbut-2-enyl-diphosphate synthase (flavodoxin) (EC 1.17.7.3). Genes: ispG (HNQ44_002273, A0A7W8CUV9)
  (2E)-4-hydroxy-3-methylbut-2-enyl diphosphate + oxidized [flavodoxin] + H2O + 2 H(+) = 2-C-methyl-D-erythritol 2,4-cyclic diphosphate + reduced [flavodoxin] [RHEA:43604]
Step 6 of 6: 4-hydroxy-3-methylbut-2-enyl diphosphate reductase (EC 1.17.7.4). Genes: ispH (HNQ44_002266, A0A7W8CSH7)
  isopentenyl diphosphate + 2 oxidized [2Fe-2S]-[ferredoxin] + H2O = (2E)-4-hydroxy-3-methylbut-2-enyl diphosphate + 2 reduced [2Fe-2S]-[ferredoxin] + 2 H(+) [RHEA:24488]
  dimethylallyl diphosphate + 2 oxidized [2Fe-2S]-[ferredoxin] + H2O = (2E)-4-hydroxy-3-methylbut-2-enyl diphosphate + 2 reduced [2Fe-2S]-[ferredoxin] + 2 H(+) [RHEA:24825]
